A KEGG organism pathway
Organism: Dehalogenimonas sp. WBC-2 (Prokaryotes > Bacteria > Chloroflexota > Dehalogenimonas)
Derived from the reference map by orthology, which does not show that the pathway is active here.

Reactions:
- Nitrogen => Ammonia. 16 ATP + Nitrogen + 8 Reduced ferredoxin + 8 H+ + 16 H2O <=> 16 Orthophosphate + 16 ADP + 8 Oxidized ferredoxin + 2 Ammonia + Hydrogen (R05185, EC 1.18.6.1). Catalysed by nitrogenase molybdenum-iron protein alpha chain: DGWBC_0607; nitrogenase iron protein NifH: nifH (DGWBC_0610); nitrogenase molybdenum-iron protein beta chain: DGWBC_0606.
- Ammonia => L-Glutamine. ATP + L-Glutamate + Ammonia <=> ADP + Orthophosphate + L-Glutamine (R00253, EC 6.3.1.2). Catalysed by glutamine synthetase: glnN (DGWBC_0695), DGWBC_0702, DGWBC_0704.
- L-Glutamate <=> Ammonia. L-Glutamate + NADP+ + H2O <=> 2-Oxoglutarate + Ammonia + NADPH + H+ (R00248, EC 1.4.1.13). Catalysed by glutamate synthase (NADPH) small chain: DGWBC_0167.
- L-Glutamine => L-Glutamate. 2 L-Glutamate + NADP+ <=> L-Glutamine + 2-Oxoglutarate + NADPH + H+ (R00114, EC 1.4.1.13). Catalysed by glutamate synthase (NADPH) small chain: DGWBC_0167.
- CO2 => HCO3-. HCO3- + H+ <=> CO2 + H2O (R10092, EC 4.2.1.1). Catalysed by carbonic anhydrase: DGWBC_0027.
- 2-Nitropropane => Nitrite. Ethylnitronate + Oxygen + Reduced FMN <=> Acetaldehyde + Nitrite + FMN + H2O (R00025, EC 1.13.12.16). Catalysed by nitronate monooxygenase: DGWBC_0647.

Name of this pathway: Nitrogen metabolism - Dehalogenimonas sp. WBC-2
KEGG pathway dew00910
Class: Metabolism > Energy metabolism

The biological process of the nitrogen cycle is a complex interplay among different microorganisms catalyzing different reactions, where nitrogen is found in various oxidation states ranging from +5 in nitrate to -3 in ammonia. The core nitrogen cycle involves four reduction pathways and two oxidation pathways. Nitrogen fixation is the process of reducing atmospheric molecular nitrogen to ammonia, a biologically useful reduced form incorporated into amino acids and other vital compounds. The ability of fixing atmospheric nitrogen by the nitrogenase enzyme complex is present in restricted prokaryotes (diazotrophs). The other reduction pathways are assimilatory nitrate reduction and dissimilatory nitrate reduction both for conversion to ammonia, and denitrification. Denitrification is a respiration in which nitrate or nitrite is reduced as a terminal electron acceptor under low oxygen or anoxic conditions, producing gaseous nitrogen compounds (N2, NO and N2O) to the atmosphere. The two oxidation pathways are nitrification and anaerobic ammonium oxidation (anammox). Nitrification is the oxidation of ammonia (NH3) with oxygen into nitrite followed by the oxidation of nitrite into nitrate. The first step is performed by ammonia-oxidizing microorganisms (e.g., Nitrosomonas and Nitrosococcus) and the second step by nitrite-oxidizing microorganisms (e.g., Nitrobacter). Anammox is a biochemical process of oxidizing ammonium (NH4+) into dinitrogen gas (N2) using nitrite as an electron acceptor. It occurs in the anammoxosome, a membrane bound compartment inside the cytoplasm, of anammox bacteria (e.g., Planctomycetes).

Modules complete in this genome:
- Nitrogen fixation, nitrogen => ammonia (M00175)
